Serine Biosynthesis and Metabolism (PW340013)

Organism: Lautropia mirabilis ATCC 51599
Category: Metabolic
Propagated by homology from PW000809

Summary
Serine biosynthesis is a major metabolic pathway in E. coli. Its end product, serine, is not only used in protein synthesis, but also as a precursor for the biosynthesis of glycine, cysteine, tryptophan, and phospholipids. In addition, it directly or indirectly serves as a source of one-carbon units for the biosynthesis of various compounds. The biosynthesis of serine starts with 3-phosphoglyceric acid being metabolized by a NAD driven D-3-phosphoglycerate dehydrogenase / α-ketoglutarate reductase resulting in the release of a NADH, a hydrogen ion and a phosphohydroxypyruvic acid. The latter compound then interacts with an L-glutamic acid through a 3-phosphoserine aminotransferase / phosphohydroxythreonine aminotransferase resulting in oxoglutaric acid and DL-D-phosphoserine. The DL-D-phosphoserine can also be imported into the cytoplasm through a phosphonate ABC transporter. The DL-D-phosphoserine is dephosphorylated by interacting with a water molecule through a phosphoserine phosphatase resulting in the release of a phosphate and an L-serine L-serine is then metabolized by being dehydrated through either a L-serine dehydratase 2 or a L-serine dehydratase 1 resulting in the release of a water molecule, a hydrogen ion and a 2-aminoacrylic acid. The latter compound is an isomer of a 2-iminopropanoate which reacts spontaneously with a water molecule and a hydrogen ion resulting in the release of Ammonium and pyruvic acid. Pyruvic acid then interacts with a coenzyme A through a NAD driven pyruvate dehydrogenase complex resulting in the release of a NADH, a carbon dioxide and an acetyl-CoA.

Reactions among these elements
1. 2-Aminoacrylic acid => 2-iminopropanoate
2. 2-iminopropanoate + Water + Hydrogen Ion => Ammonium + Pyruvic acid
3. NAD + Coenzyme A + Pyruvic acid => Acetyl-CoA + Carbon dioxide + NADH
4. DL-O-Phosphoserine + Water => Phosphate + L-Serine; catalysed by phosphoserine phosphatase

Compounds and other labels in the diagram
2-Aminoacrylic acid; 2-iminopropanoate; 3-Phosphoglyceric acid; 4Fe-4S; Acetyl-CoA; Adenosine diphosphate; Adenosine triphosphate; Ammonium; Carbon dioxide; Coenzyme A; DL-O-Phosphoserine; Hydrogen Ion; L-Glutamic acid; L-Serine; NAD; NADH; Oxoglutaric acid; Phosphate; Phosphohydroxypyruvic acid; Protein; Pyruvic acid; Water